EMBL GEMs Marinovum algicola DG 898: Methylglyoxal Metabolism
Organism: Marinovum algicola DG 898
4 reactions and 10 genes.
The model file names no subsystems; reactions are grouped by the subsystem or pathway that their identifiers have in BiGG, VMH, KEGG or MetaCyc, so a group may be only a fragment of its pathway.

reaction | equation | compartment | EC | gene rule | PMID
MGSA: Methylglyoxal synthase | Dihydroxyacetone phosphate => Methylglyoxal + Phosphate | cytosol | 4.2.3.3 | WP_053083356.1 (can also be spontaneous) | -
ALR2: Aldose reductase (methylglyoxal) | H+ + Methylglyoxal + NADPH => Acetol + NADP+ | cytosol | 1.1.1.- | WP_048530371.1 or WP_048531976.1 or WP_048535872.1 or WP_048535951.1 | -
LGTHL: Lactoylglutathione lyase | Reduced glutathione + Methylglyoxal => (R)-S-Lactoylglutathione | cytosol | 4.4.1.5 | BMW90_RS01355 [WP_048530018_1] or WP_048533401.1 or WP_048535371.1 | -
GLYOX: Hydroxyacylglutathione hydrolase | H2O + (R)-S-Lactoylglutathione => Reduced glutathione + H+ + D-Lactate | cytosol | 3.1.2.6 | WP_043753593.1 or WP_048532729.1 | -